Fatty Acid Metabolism in Nocardiopsis kunsanensis DSM 44524
Subsystem of EMBL GEMs Nocardiopsis kunsanensis DSM 44524, a genome-scale metabolic model of Nocardiopsis kunsanensis DSM 44524. It holds 4 reactions and 1 gene.
The model file names no subsystems; reactions are grouped by the subsystem or pathway that their identifiers have in BiGG, VMH, KEGG or MetaCyc, so a group may be only a fragment of its pathway.

reaction | equation | compartment | EC | gene rule | PMID
Fatty acid synthase  n C140 | Dodecanoate (n-C12:0) + 3 H+ + Malonyl-CoA + 2 NADPH → CO2 + CoA + H2O + 2 NADP+ + Tetradecanoate (n-C14:0) | cytosol | 2.3.1.85 | WP_017577813.1 | -
PLIPA1E160 | H2O + Phosphatidylethanolamine (dihexadecanoyl, n-C16:0) → 2-Acyl-sn-glycero-3-phosphoethanolamine (n-C16:0) + H+ + Hexadecanoate (n-C16:0) | cytosol | 3.1.1.32 | - | -
PLIPA1E180 | H2O + Phosphatidylethanolamine (dioctadecanoyl, n-C18:0) → 2-Acyl-sn-glycero-3-phosphoethanolamine (n-C18:0) + H+ + Octadecanoate (n-C18:0) | cytosol | 3.1.1.32 | - | -
FAS200 | 3 H+ + Malonyl-CoA + 2 NADPH + Octadecanoate (n-C18:0) → CO2 + CoA + H2O + 2 NADP+ + Arachidic acid | cytosol | - | - | -